# Citrate cycle (TCA cycle) - Primulina eburnea
KEGG pathway pebu00020
Organism: Primulina eburnea (Eukaryotes > Plants > Eudicots > African violet family)
Projected from a reference pathway through KEGG orthologs, so not all of it need apply to this organism.
Class: Metabolism > Carbohydrate metabolism

[Citrate cycle, first carbon oxidation, oxaloacetate => 2-oxoglutarate (module M00010, complete in this genome)]
(1) Oxaloacetate + Acetyl-CoA <=> Citrate. Citrate + CoA <=> Acetyl-CoA + H2O + Oxaloacetate (R00351, EC 2.3.3.1). Catalysed by citrate synthase: 140809425, 140811183, 140827262, 140836603, 140838200, 140838549.
(2) Citrate <=> Isocitrate. Citrate <=> cis-Aconitate + H2O (R01325, EC 4.2.1.3). Catalysed by aconitate hydratase: 140824361, 140836540, 140838450. Then: Isocitrate <=> cis-Aconitate + H2O (R01900, EC 4.2.1.3). Catalysed by aconitate hydratase: 140824361, 140836540, 140838450. Alternatively: Citrate <=> Isocitrate (R01324, EC 4.2.1.3). Catalysed by aconitate hydratase: 140824361, 140836540, 140838450.
(3) Isocitrate => 2-Oxoglutarate. Isocitrate + NADP+ <=> Oxalosuccinate + NADPH + H+ (R01899, EC 1.1.1.42). Catalysed by isocitrate dehydrogenase: 140821803, 140823525, 140826356, 140836844, 140841545. Then: Oxalosuccinate <=> 2-Oxoglutarate + CO2 (R00268, EC 1.1.1.42). Catalysed by isocitrate dehydrogenase: 140821803, 140823525, 140826356, 140836844, 140841545. Alternatively: Isocitrate + NADP+ <=> 2-Oxoglutarate + CO2 + NADPH + H+ (R00267, EC 1.1.1.42). Catalysed by isocitrate dehydrogenase: 140821803, 140823525, 140826356, 140836844, 140841545. Alternatively: Isocitrate + NAD+ <=> 2-Oxoglutarate + CO2 + NADH + H+ (R00709, EC 1.1.1.41). Catalysed by isocitrate dehydrogenase (NAD+): 140812496, 140814645, 140817725, 140839822, 140842561.

[Pyruvate oxidation, pyruvate => acetyl-CoA (module M00307, complete in this genome)]
(1) Pyruvate + Thiamin diphosphate => 2-(alpha-Hydroxyethyl)thiamine diphosphate. Pyruvate + Thiamin diphosphate <=> 2-(alpha-Hydroxyethyl)thiamine diphosphate + CO2 (R00014, EC 1.2.4.1). Catalysed by pyruvate dehydrogenase E1 component subunit alpha: 140807923, 140823365, 140830653, 140833809, 140841407; pyruvate dehydrogenase E1 component subunit beta: 140803382, 140811528, 140812491, 140814589, 140819973, 140822359, 140838511, 140838522.
(2) 2-(alpha-Hydroxyethyl)thiamine diphosphate + Enzyme N6-(lipoyl)lysine <=> [Dihydrolipoyllysine-residue acetyltransferase] S-acetyldihydrolipoyllysine + Thiamin diphosphate (R03270, EC 1.2.4.1). Catalysed by pyruvate dehydrogenase E1 component subunit alpha: 140807923, 140823365, 140830653, 140833809, 140841407; pyruvate dehydrogenase E1 component subunit beta: 140803382, 140811528, 140812491, 140814589, 140819973, 140822359, 140838511, 140838522.
(3) [Dihydrolipoyllysine-residue acetyltransferase] S-acetyldihydrolipoyllysine <=> Acetyl-CoA + Enzyme N6-(dihydrolipoyl)lysine. Acetyl-CoA + Enzyme N6-(dihydrolipoyl)lysine <=> CoA + [Dihydrolipoyllysine-residue acetyltransferase] S-acetyldihydrolipoyllysine (R02569, EC 2.3.1.12). Catalysed by pyruvate dehydrogenase E2 component (dihydrolipoyllysine-residue acetyltransferase): 140803508, 140807078, 140816164, 140825649, 140830542, 140832535, 140834248, 140841174.
  Alternative to steps 1-3: Pyruvate => Acetyl-CoA. Pyruvate + CoA + NAD+ <=> Acetyl-CoA + CO2 + NADH + H+ (R00209, EC 1.2.1.104). Catalysed by pyruvate dehydrogenase E1 component subunit alpha: 140807923, 140823365, 140830653, 140833809, 140841407; pyruvate dehydrogenase E1 component subunit beta: 140803382, 140811528, 140812491, 140814589, 140819973, 140822359, 140838511, 140838522; dihydrolipoyl dehydrogenase: 140813347, 140827525, 140832898; pyruvate dehydrogenase E2 component (dihydrolipoyllysine-residue acetyltransferase): 140803508, 140807078, 140816164, 140825649, 140830542, 140832535, 140834248, 140841174.
(4) Enzyme N6-(dihydrolipoyl)lysine <=> Enzyme N6-(lipoyl)lysine. Enzyme N6-(dihydrolipoyl)lysine + NAD+ <=> Enzyme N6-(lipoyl)lysine + NADH + H+ (R07618, EC 1.8.1.4). Catalysed by dihydrolipoyl dehydrogenase: 140813347, 140827525, 140832898.

[Citrate cycle (TCA cycle, Krebs cycle) (module M00009, partly present)]
(1) Acetyl-CoA + Oxaloacetate <=> Citrate. Reaction R00351 (140809425, 140811183, 140827262, 140836603, 140838200, 140838549), as in step 1 of module M00010.
(2) Citrate <=> Isocitrate. Reaction R01325 (140824361, 140836540, 140838450), as in step 2 of module M00010. Then: Reaction R01900 (140824361, 140836540, 140838450), as in step 2 of module M00010. Alternatively: Reaction R01324 (140824361, 140836540, 140838450), as in step 2 of module M00010.
(3) Isocitrate => 2-Oxoglutarate. Reaction R01899 (140821803, 140823525, 140826356, 140836844, 140841545), as in step 3 of module M00010. Then: Reaction R00268 (140821803, 140823525, 140826356, 140836844, 140841545), as in step 3 of module M00010. Alternatively: Reaction R00267 (140821803, 140823525, 140826356, 140836844, 140841545), as in step 3 of module M00010. Alternatively: Reaction R00709 (140812496, 140814645, 140817725, 140839822, 140842561), as in step 3 of module M00010.
(4) 2-Oxoglutarate + Enzyme N6-(lipoyl)lysine => [Dihydrolipoyllysine-residue succinyltransferase] S-succinyldihydrolipoyllysine. 2-Oxoglutarate + Thiamin diphosphate <=> 3-Carboxy-1-hydroxypropyl-ThPP + CO2 (R00621, EC 1.2.4.2). Catalysed by 2-oxoglutarate dehydrogenase E1 component: 140810571, 140822703. Then: 3-Carboxy-1-hydroxypropyl-ThPP + Enzyme N6-(lipoyl)lysine <=> [Dihydrolipoyllysine-residue succinyltransferase] S-succinyldihydrolipoyllysine + Thiamin diphosphate (R03316, EC 1.2.4.2). Catalysed by 2-oxoglutarate dehydrogenase E1 component: 140810571, 140822703. Alternatively: 2-Oxoglutarate + Enzyme N6-(lipoyl)lysine <=> [Dihydrolipoyllysine-residue succinyltransferase] S-succinyldihydrolipoyllysine + CO2 (R01700, EC 1.2.4.2). Catalysed by 2-oxoglutarate dehydrogenase E1 component: 140810571, 140822703.
(5) [Dihydrolipoyllysine-residue succinyltransferase] S-succinyldihydrolipoyllysine <=> Succinyl-CoA + Enzyme N6-(dihydrolipoyl)lysine. Succinyl-CoA + Enzyme N6-(dihydrolipoyl)lysine <=> CoA + [Dihydrolipoyllysine-residue succinyltransferase] S-succinyldihydrolipoyllysine (R02570, EC 2.3.1.61). Catalysed by 2-oxoglutarate dehydrogenase E2 component (dihydrolipoamide succinyltransferase): 140817774, 140825796.
(6) Enzyme N6-(dihydrolipoyl)lysine <=> Enzyme N6-(lipoyl)lysine. Reaction R07618 (140813347, 140827525, 140832898), as in step 4 of module M00307.
(7) Succinyl-CoA <=> Succinate. GTP + Succinate + CoA <=> GDP + Orthophosphate + Succinyl-CoA (R00432, EC 6.2.1.4). Catalysed by succinyl-CoA synthetase alpha subunit: 140807140, 140816151; succinyl-CoA synthetase beta subunit: 140804024, 140840225. Alternatively: ITP + Succinate + CoA <=> IDP + Orthophosphate + Succinyl-CoA (R00727, EC 6.2.1.4). Catalysed by succinyl-CoA synthetase alpha subunit: 140807140, 140816151; succinyl-CoA synthetase beta subunit: 140804024, 140840225.
(8) Succinate <=> Fumarate. Quinone + Succinate <=> Hydroquinone + Fumarate (R02164, EC 1.3.5.1). Catalysed by succinate dehydrogenase (ubiquinone) flavoprotein subunit: 140820868, 140841698; succinate dehydrogenase (ubiquinone) iron-sulfur subunit: 140818510, 140826204, 140836070.
(9) Fumarate <=> (S)-Malate. (S)-Malate <=> Fumarate + H2O (R01082, EC 4.2.1.2). Catalysed by fumarate hydratase, class II: 140833130.
(10) (S)-Malate <=> Oxaloacetate. (S)-Malate + NAD+ <=> Oxaloacetate + NADH + H+ (R00342, EC 1.1.1.37). Catalysed by malate dehydrogenase: 140813707, 140827849, 140829486, 140835187; malate dehydrogenase: 140805715, 140809764, 140812600, 140814316, 140820294, 140823624, 140837242, 140841911.

[Further reactions]
  Acetyl-CoA + Oxaloacetate <=> Citrate. ATP + Citrate + CoA <=> ADP + Orthophosphate + Acetyl-CoA + Oxaloacetate (R00352, EC 2.3.3.8). Catalysed by ATP citrate (pro-S)-lyase: 140819533, 140829515, 140830792, 140832907, 140842033.
  Oxaloacetate => Phosphoenolpyruvate. ATP + Oxaloacetate <=> ADP + Phosphoenolpyruvate + CO2 (R00341, EC 4.1.1.49). Catalysed by phosphoenolpyruvate carboxykinase (ATP): 140821901, 140826433, 140832800.

[Modules complete in this genome]
  Citrate cycle, first carbon oxidation, oxaloacetate => 2-oxoglutarate (M00010)
  Gluconeogenesis, oxaloacetate => fructose-6P (M00003)
  Pyruvate oxidation, pyruvate => acetyl-CoA (M00307)
